Vitamin B6 metabolism - Anaerocolumna sedimenticola
KEGG pathway anr00750
Organism: Anaerocolumna sedimenticola (Prokaryotes > Bacteria > Clostridia > Anaerocolumna)
Genes are placed on KEGG's reference pathway by orthology. The organism may not use every step.
Class: Metabolism > Metabolism of cofactors and vitamins

[Reactions]
2-Oxo-3-hydroxy-4-phosphobutanoate <=> O-Phospho-4-hydroxy-L-threonine. O-Phospho-4-hydroxy-L-threonine + 2-Oxoglutarate <=> 2-Oxo-3-hydroxy-4-phosphobutanoate + L-Glutamate (R05085, EC 2.6.1.52). Catalysed by phosphoserine aminotransferase: serC (Ana3638_14440).
D-Ribose 5-phosphate + D-Glyceraldehyde 3-phosphate + L-Glutamine => Pyridoxal phosphate. D-Ribose 5-phosphate + D-Glyceraldehyde 3-phosphate + L-Glutamine <=> Pyridoxal phosphate + L-Glutamate + 3 H2O + Orthophosphate (R10089, EC 4.3.3.6). Catalysed by pyridoxal 5'-phosphate synthase pdxS subunit: pdxS (Ana3638_17950); pyridoxal 5'-phosphate synthase pdxT subunit: pdxT (Ana3638_17955).
O-Phospho-4-hydroxy-L-threonine => 4-Hydroxy-L-threonine. O-Phospho-4-hydroxy-L-threonine + H2O <=> 4-Hydroxy-L-threonine + Orthophosphate (R05086, EC 4.2.3.1). Catalysed by threonine synthase: Ana3638_09915.

[Modules complete in this genome]
Pyridoxal phosphate biosynthesis, R5P + glyceraldehyde-3P + glutamine => pyridoxal-P (M00916)
